Fatty acid elongation in Sutterella seckii
Subsystem of 1944635.3 (emmamglass/ProbioticsAndWomensHealth), a genome-scale metabolic model of Sutterella seckii. It holds 7 reactions and 2 genes.
The model file names no subsystems; reactions are grouped by the subsystem or pathway that their identifiers have in BiGG, VMH, KEGG or MetaCyc, so a group may be only a fragment of its pathway.
Gene identifiers with a prefix, such as zdf:AN401_12610, appear to be sequence matches in KEGG and can belong to other species.

1. Enoyl-Coa Hydratase (C8:0), EC 4.2.1.17, 4.2.1.74
   (S)-Hydroxyoctanoyl-CoA <=> H2O + (2E)-Octenoyl-CoA  (cytosol)
   Genes: zdf:AN401_12610 or dex:HWD60_13890

2. Enoyl-Coa Hydratase (C6:0), EC 4.2.1.-, 4.2.1.17, 4.2.1.74
   (S)-Hydroxyhexanoyl-CoA <=> H2O + (2E)-Hexenoyl-CoA  (cytosol)
   Genes: zdf:AN401_12610 or dex:HWD60_13890

3. Enoyl-Coa Hydratase (C14:0), EC 4.2.1.17, 4.2.1.74
   (S)-3-Hydroxytetradecanoyl-CoA <=> H2O + (2E)-Tetradecenoyl-CoA  (cytosol)
   Genes: zdf:AN401_12610 or dex:HWD60_13890

4. Enoyl-Coa Hydratase (C12:0), EC 4.2.1.17, 4.2.1.74
   (S)-3-Hydroxydodecanoyl-CoA <=> H2O + (2E)-Dodecenoyl-CoA  (cytosol)
   Genes: zdf:AN401_12610 or dex:HWD60_13890

5. Enoyl-Coa Hydratase (C10:0), EC 4.2.1.17, 4.2.1.74
   (S)-Hydroxydecanoyl-CoA <=> H2O + (2E)-Decenoyl-CoA  (cytosol)
   Genes: zdf:AN401_12610 or dex:HWD60_13890

6. Enoyl-Coa Hydratase (C16:0), EC 4.2.1.17, 4.2.1.74
   (S)-3-Hydroxyhexadecanoyl-CoA <=> H2O + (2E)-Hexadecenoyl-CoA  (cytosol)
   Genes: zdf:AN401_12610 or dex:HWD60_13890

7. (3S)-3-Hydroxyacyl-CoA hydro-lyase, EC 4.2.1.-, 4.2.1.134, 4.2.1.17
   (S)-3-Hydroxyacyl-CoA <=> trans-2-Enoyl-CoA + H2O  (cytosol)
   Genes: dex:HWD60_13890

Genes: zdf:AN401_12610, dex:HWD60_13890